Organism: Beutenbergia cavernae DSM 12333, genome GCF_000023105.1 (Actinomycetota); 5 of 12 orthologous groups of one pathway present.

- CpaB, Flp/Tad pilus assembly protein CpaB/RcpC (COG3745): BCAV_RS04530 (WP_043346577.1, 226 aa), BCAV_RS06330 (WP_015881757.1, 219 aa)
- CpaE, Flp/Tad pilus assembly ATPase CpaE/TadZ, contains N-terminal REC/TadZ_N domain (COG4963): BCAV_RS03115 (WP_012725660.1, 345 aa)
- CpaF, Flp/Tad pilus assembly ATPase CpaF/TadA (COG4962): BCAV_RS03120 (WP_012725661.1, 412 aa), BCAV_RS14070 (WP_015883276.1, 414 aa)
- TadB, Flp/Tad pilus assembly platform protein TadB (COG4965): BCAV_RS14060 (WP_015883274.1, 315 aa), BCAV_RS14065 (WP_015883275.1, 285 aa)
- TadC, Flp/Tad pilus assembly platform protein TadC (COG2064): BCAV_RS03130 (WP_012725663.1, 179 aa)
Not found in this genome: CpaA (COG4960), CpaC (COG4964), Flp (COG3847), RcpB (COG6008), TadD (COG5010), TadE (COG4961), TadF (COG6007)

Pathway or system: Flp/Tad pili.
